Rnf25
Organism: Mus musculus (translated from human by orthology)
Identifier: Q9QZR0
Protein name: E3 ubiquitin-protein ligase RNF25

Regulation collected from pathway and interaction resources:
1. Binding partners, no direction known: Rela [CancerCellMap, HPRD, Lit-BM-17, NetPath, SPIKE, Wang; PMID 12748188, 16189514]; Ube2d1 [HINT, HuRI, IntAct, Lit-BM-17; PMID 14517261, 33961781, 19549727, 19690564, 32296183]; Ube2d2 [HINT, IntAct, Lit-BM-17; PMID 14517261, 24901938, 26475854, 33961781, 19549727, 19690564, 26186194]; Ube2d3 [DIP, HINT, HuRI, IntAct, Lit-BM-17; PMID 16462746, 33961781, 19549727, 19690564, 32296183]; Ube2e1 [HINT, IntAct, Lit-BM-17; PMID 33961781, 19549727, 19690564]; Ube2e2 [HINT, IntAct; PMID 33961781, 19549727]; Ube2e3 [HINT, IntAct, Lit-BM-17; PMID 24901938, 26475854, 33961781, 19549727, 19690564]